Pathway: Taurine and hypotaurine metabolism - Actinocatenispora sera
KEGG pathway aser00430
Organism: Actinocatenispora sera (Prokaryotes > Bacteria > Actinomycetota > Actinocatenispora)
Genes are placed on KEGG's reference pathway by orthology. The organism may not use every step.
Class: Metabolism > Metabolism of other amino acids

Reactions:
- Acetyl phosphate <=> Acetate. ATP + Acetate <=> ADP + Acetyl phosphate (R00315, EC 2.7.2.1). Catalysed by acetate kinase: ackA_1 (Asera_36680), ackA_2 (Asera_65970).
- L-Cysteate => Taurine. L-Cysteate <=> Taurine + CO2 (R01682, EC 4.1.1.15). Catalysed by glutamate decarboxylase: gadA (Asera_01700).
- 2-Oxoglutarate + Taurine => L-Glutamate + Sulfoacetaldehyde. Taurine + 2-Oxoglutarate <=> Sulfoacetaldehyde + L-Glutamate (R01684, EC 2.6.1.55). Catalysed by taurine---2-oxoglutarate transaminase: Asera_25810.
- L-Glutamate => 2-Oxoglutarate. L-Glutamate + NAD+ + H2O <=> 2-Oxoglutarate + Ammonia + NADH + H+ (R00243, EC 1.4.1.2). Catalysed by glutamate dehydrogenase: Asera_53720.
- Taurine => 5-L-Glutamyl-taurine. (5-L-Glutamyl)-peptide + Taurine <=> Peptide + 5-L-Glutamyl-taurine (R01687, EC 2.3.2.2). Catalysed by gamma-glutamyltranspeptidase / glutathione hydrolase: ggt (Asera_19270), Asera_29630.
- L-Alanine <=> Pyruvate. L-Alanine + NAD+ + H2O <=> Pyruvate + Ammonia + NADH + H+ (R00396, EC 1.4.1.1). Catalysed by alanine dehydrogenase: Asera_08880.
- 3-Sulfino-L-alanine => Hypotaurine. 3-Sulfino-L-alanine <=> Hypotaurine + CO2 (R02466, EC 4.1.1.15). Catalysed by glutamate decarboxylase: gadA.
